Murein Biosynthesis in Streptomyces cacaoi subsp cacaoi NRRL B 1220
Subsystem of EMBL GEMs Streptomyces cacaoi subsp cacaoi NRRL B 1220, a genome-scale metabolic model of Streptomyces cacaoi subsp cacaoi NRRL B 1220. It holds 11 reactions and 6 genes.
The model file names no subsystems; reactions are grouped by the subsystem or pathway that their identifiers have in BiGG, VMH, KEGG or MetaCyc, so a group may be only a fragment of its pathway.

reaction | equation | compartment | EC | gene rule | PMID
N-Acetylneuraminate pyruvate-lyase | N-Acetyl-D-mannosamine + H2O + Phosphoenolpyruvate => N-Acetylneuraminate + Phosphate | cytosol | 2.5.1.56 | SCA03_RS24405 [WP_030874211_1] | -
Murein D,D-carboxypeptidase (murein5p3p) (periplasm) | H2O + Two linked disacharide pentapeptide and tripeptide murein units (uncrosslinked, middle of chain) => D-Alanine + Two linked disacharide tetrapeptide and tripeptide murein units (uncrosslinked, middle of chain) | periplasm | 3.4.16.4 | WP_086816320.1 or dacB [WP_086818284_1] | -
Murein polymerizing transglycosylase | 2 Undecaprenyl-diphospho-N-acetylmuramoyl-(N-acetylglucosamine)-L-ala-D-glu-meso-2,6-diaminopimeloyl-D-ala-D-ala [cytosol] => 2 H+ [cytosol] + 2 Undecaprenyl diphosphate [cytosol] + Two linked disacharide pentapeptide murein units (uncrosslinked, middle of chain) [periplasm] | several | - | WP_086813941.1 or SCA03_RS14095 [WP_086815084_1] | -
Murein crosslinking transpeptidase 1A:(A2pm->D-ala) (periplasm) | Two linked disacharide pentapeptide murein units (uncrosslinked, middle of chain) => D-Alanine + Two disacharide linked murein units, pentapeptide crosslinked tetrapeptide (A2pm->D-ala) (middle of chain) | periplasm | - | mrdA [WP_086815732_1] | -
Murein D,D-carboxypeptidase (murein5px4p) (periplasm) | H2O + Two disacharide linked murein units, pentapeptide crosslinked tetrapeptide (A2pm->D-ala) (middle of chain) => D-Alanine + Two disacharide linked murein units, tetrapeptide corsslinked tetrapeptide (A2pm->D-ala) (middle of chain) | periplasm | 3.4.16.4 | WP_086816320.1 or dacB [WP_086818284_1] | -
Murein crosslinking transpeptidase 1B:(A2pm->A2pm) (periplasm) | Two linked disacharide pentapeptide murein units (uncrosslinked, middle of chain) => D-Alanyl-D-alanine + Two disacharide linked murein units, pentapeptide corsslinked tripeptide (A2pm->A2pm) (middle of chain) | periplasm | - | mrdA [WP_086815732_1] | -
Murein D,D-carboxypeptidase (murein5p5p) (periplasm) | H2O + Two linked disacharide pentapeptide murein units (uncrosslinked, middle of chain) => D-Alanine + Two linked disacharide pentapeptide and tetrapeptide murein units (uncrosslinked, middle of chain) | periplasm | 3.4.16.4 | WP_086816320.1 or dacB [WP_086818284_1] | -
Murein D,D-carboxypeptidase (murein5p4p) (periplasm) | H2O + Two linked disacharide pentapeptide and tetrapeptide murein units (uncrosslinked, middle of chain) => D-Alanine + Two linked disacharide tetrapeptide murein units (uncrosslinked, middle of chain) | periplasm | 3.4.16.4 | WP_086816320.1 or dacB [WP_086818284_1] | -
Murein polymerizing transglycosylase 2 (three linked units) | Undecaprenyl-diphospho-N-acetylmuramoyl-(N-acetylglucosamine)-L-ala-D-glu-meso-2,6-diaminopimeloyl-D-ala-D-ala [cytosol] + Two linked disacharide pentapeptide murein units (uncrosslinked, middle of chain) [periplasm] => H+ [cytosol] + Undecaprenyl diphosphate [cytosol] + Three linked disacharide pentapeptide murein units (uncrosslinked, middle of chain) [periplasm] | several | - | - | -
Murein crosslinking transpeptidase 1A:(A2pm->D-ala) (periplasm) | Three linked disacharide pentapeptide murein units (uncrosslinked, middle of chain) => 2 D-Alanine + Three disacharide linked murein units (pentapeptide crosslinked tetrapeptide (A2pm->D-ala) tetrapeptide corsslinked tetrapeptide (A2pm->D-ala)) (middle of chain) | periplasm | - | mrdA [WP_086815732_1] | -
Murein D,D-carboxypeptidase (murein5px4px4p) (periplasm) | H2O + Three disacharide linked murein units (pentapeptide crosslinked tetrapeptide (A2pm->D-ala) tetrapeptide corsslinked tetrapeptide (A2pm->D-ala)) (middle of chain) => D-Alanine + Three disacharide linked murein units (tetrapeptide crosslinked tetrapeptide (A2pm->D-ala) & tetrapeptide corsslinked tetrapeptide (A2pm->D-ala)) (middle of chain) | periplasm | 3.4.16.4 | WP_086816320.1 or dacB [WP_086818284_1] | -